Pathway: Atrazine degradation - Beijerinckiaceae bacterium RH AL1
KEGG pathway bbar00791
Organism: Beijerinckiaceae bacterium RH AL1 (Prokaryotes > Bacteria > Alphaproteobacteria > unclassified Beijerinckiaceae)
The steps and any description are KEGG's general ones. This genome's genes are matched to them by orthology.
Class: Metabolism > Xenobiotics biodegradation and metabolism

## Reactions
  Urea => CO2. Urea + H2O <=> CO2 + 2 Ammonia (R00131, EC 3.5.1.5). Catalysed by urease subunit alpha: ureC_1 (RHAL1_02530), ureC_3 (RHAL1_03294); urease subunit gamma/beta: ureAB_1 (RHAL1_02529), ureAB_2 (RHAL1_03301).
  Urea => Urea-1-carboxylate. ATP + Urea + HCO3- <=> ADP + Orthophosphate + Urea-1-carboxylate (R00774, EC 6.3.4.6). Catalysed by urea/guanidine carboxylase: RHAL1_02931.
  Urea-1-carboxylate => CO2. Urea-1-carboxylate + H2O <=> 2 CO2 + 2 Ammonia (R00005, EC 3.5.1.54). Catalysed by allophanate hydrolase: atzF (RHAL1_02930).
  Urea => HCO3-. Urea + 2 H2O <=> HCO3- + 2 Ammonia (R13420, EC 3.5.1.5). Catalysed by urease subunit alpha: ureC_1, ureC_3; urease subunit gamma/beta: ureAB_1, ureAB_2.
  1-Carboxybiuret => Urea-1,3-dicarboxylate. 1-Carboxybiuret + H2O <=> Urea-1,3-dicarboxylate + Ammonia (R12333, EC 3.5.1.131). Catalysed by 1-carboxybiuret hydrolase: atzE (RHAL1_03705).
  Biuret => Urea-1-carboxylate. Biuret + H2O <=> Urea-1-carboxylate + Ammonia (R05563, EC 3.5.1.84). Catalysed by biuret amidohydrolase: RHAL1_02139, RHAL1_03702.
  ATP + Guanidine + HCO3- <=> ADP + Orthophosphate + Carboxyguanidine (R13626, EC 6.3.4.26). Catalysed by urea/guanidine carboxylase: RHAL1_02931.
